Propanoate metabolism in unclassified Veillonella (metagenomic species pangenome msp_1799)
Subsystem of Gut microbiome atlas model msp_1799, a genome-scale metabolic model of unclassified Veillonella (metagenomic species pangenome msp_1799). It holds 5 reactions.
The model file names no subsystems; reactions are grouped by the subsystem or pathway that their identifiers have in BiGG, VMH, KEGG or MetaCyc, so a group may be only a fragment of its pathway.

- NADH + H+ + 2-Oxobutyrate -> NAD + 2-Hydroxybutyrate in the cytosol. 2-Hydroxybutyrate:NAD+ oxidoreductase (EC 1.1.1.27), no gene assigned.
- NADH + H+ + Propanal -> NAD + Optal in the cytosol. Propane-1,3-diol:NAD+ 1-oxidoreductase (EC 1.1.1.202), no gene assigned.
- CoA + 2-Oxobutyrate -> Formate + Propionyl-CoA in the cytosol. Acetyl-CoA:formate C-acetyltransferase (EC 2.3.1.54), no gene assigned.
- Phosphate + H+ + Propionyl-CoA <-> CoA + Propionyl phosphate in the cytosol. acetyl-CoA:phosphate acetyltransferase (EC 2.3.1.8), no gene assigned.
- ADP + Propionyl phosphate -> ATP + H+ + Propionate in the cytosol. ATP:acetate phosphotransferase (EC 2.7.2.1, 2.7.2.15), no gene assigned.